Cationic antimicrobial peptide (CAMP) resistance - Pectobacterium wasabiae
KEGG pathway pws01503
Organism: Pectobacterium wasabiae (Prokaryotes > Bacteria > Enterobacteria > Pectobacterium)
Projected from a reference pathway through KEGG orthologs, so not all of it need apply to this organism.
Class: Human Diseases > Drug resistance: antimicrobial

Cationic antimicrobial peptides (CAMPs) play an important role in host defense against microbial infection and are key components of the innate immune response. These are found among all classes of life ranging from prokaryotes to humans. In addition to the natural peptides, thousands of synthetic variants have been produced. CAMPs weaken the integrity of the bacterial inner and outer membranes and subsequently kill bacterial cells. On the other hand, bacteria have developed a number of mechanisms against CAMPs. These resistance mechanisms include decreased affinity to CAMPs by substitution of anionic cell surface constituents with cationic molecules; biosynthesis and crosslinking of cell envelope components; external trapping mechanisms that bind or neutralize the CAMPs by direct secretion of proteins, or the release of CAMPs binding molecules from the host cell surface; membrane efflux pumps; and production of peptidases.

[Interactions and regulation (reference wiring, genes placed by orthology)]
C18G peptide activates A7983_18215 [phoQ].
A7983_18215 [phoQ] activates A7983_18220 [phoP].
A7983_18220 [phoP] induces expression of A7983_08760 [pagP], A7983_01555 [arnB], A7983_01550 [arnC], A7983_01545 [arnA], A7983_01540 [arnD], A7983_01535 [arnT], A7983_01530 [arnE] and A7983_01525 [arnF].
A7983_16280 [prtC] inhibits LL-37.
A7983_05200 [basS] activates A7983_05195 [basR].
A7983_05195 [basR] induces expression of A7983_01555 [arnB], A7983_01550 [arnC], A7983_01545 [arnA], A7983_01540 [arnD], A7983_01535 [arnT], A7983_01530 [arnE], A7983_01525 [arnF] and A7983_05190 [eptA].
A7983_20425 [sapA] binds A7983_20430 [sapB].
A7983_20440 [sapD] binds A7983_20430 [sapB].
A7983_20445 [sapF] binds A7983_20435 [sapC].
A7983_14020 [cutF] activates A7983_06845 [cpxA].
A7983_06845 [cpxA] activates A7983_06840 [cpxR].
A7983_06840 [cpxR] induces expression of amiC/A7983_04660 [amiABC], A7983_21470 [ldtA_B_C_E], A7983_02395 [degP], A7983_07885 [dsbA] and A7983_05330 [PPIA].
A7983_14495 [acrA]/A7983_10775 [acrA] binds A7983_14490 [acrB].
The complex of A7983_14495 [acrA]/A7983_10775 [acrA] + A7983_14490 [acrB] binds A7983_09770 [tolC].
A7983_13970 [lpxA] activates KDO2-lipid A.
A7983_01500 [dltD] binds A7983_01495 [dltB].
A7983_01485 [dltC] binds D-Alanine.

[Genes]
A7983_18215: sensor protein PhoQ [K07637; EC 2.7.13.3]
A7983_18220: DNA-binding response regulator [K07660]
A7983_07985: phosphoethanolamine transferase [K12975; EC 2.7.8.42]
A7983_08760: phospholipid:lipid A palmitoyltransferase [K12973; EC 2.3.1.251]
A7983_01555: UDP-4-amino-4-deoxy-L-arabinose--oxoglutarate aminotransferase [K07806; EC 2.6.1.87]
A7983_01550: undecaprenyl-phosphate 4-deoxy-4-formamido-L-arabinose transferase [K10012; EC 2.4.2.53]
A7983_01545: bifunctional UDP-glucuronic acid oxidase/UDP-4-amino-4-deoxy-L-arabinose formyltransferase [K10011; EC 2.1.2.13, 1.1.1.305]
A7983_01540: 4-deoxy-4-formamido-L-arabinose-phosphoundecaprenol deformylase [K13014; EC 3.5.1.-]
A7983_01535: 4-amino-4-deoxy-L-arabinose lipid A transferase [K07264; EC 2.4.2.43]
A7983_01530: 4-amino-4-deoxy-L-arabinose-phospho-UDP flippase [K12962]
A7983_01525: 4-amino-4-deoxy-L-arabinose-phospho-UDP flippase [K12963]
A7983_05200: two-component system sensor histidine kinase BasS [K07643; EC 2.7.13.3]
A7983_05195: DNA-binding response regulator [K07771]
A7983_05190: phosphoethanolamine transferase EptA [K03760; EC 2.7.8.43]
A7983_20425: peptide ABC transporter substrate-binding protein SapA [K19226]
A7983_20430: peptide ABC transporter permease [K19227]
A7983_20435: peptide ABC transporter permease [K19228]
A7983_20440: peptide ABC transporter ATP-binding protein [K19229]
A7983_20445: peptide ABC transporter ATP-binding protein [K19230]
A7983_16280: serine 3-dehydrogenase [K01406; EC 3.4.24.40]
A7983_14020: copper homeostasis/adhesion lipoprotein NlpE [K06079]
A7983_06845: two-component system sensor histidine kinase CpxA [K07640; EC 2.7.13.3]
A7983_06840: DNA-binding response regulator [K07662]
A7983_04660: N-acetylmuramoyl-L-alanine amidase [K01448; EC 3.5.1.28]
amiC (A7983_13750): N-acetylmuramoyl-L-alanine amidase [K01448; EC 3.5.1.28]
A7983_21470: peptidoglycan-binding protein [K19236]
A7983_02395: serine endoprotease [K04771; EC 3.4.21.107]
A7983_07885: protein disulfide isomerase [K03673; EC 1.8.4.15]
A7983_05330: peptidylprolyl isomerase [K03767; EC 5.2.1.8]
A7983_14495: efflux transporter periplasmic adaptor subunit [K03585]
A7983_10775: efflux transporter periplasmic adaptor subunit [K03585]
A7983_14490: aminoglycoside/multidrug transporter permease [K18138]
A7983_09770: outer membrane channel protein TolC [K12340]
A7983_13970: acyl-[acyl-carrier-protein]--UDP-N-acetylglucosamine O-acyltransferase [K00677; EC 2.3.1.129]
A7983_01490: D-alanine--poly(phosphoribitol) ligase [K03367; EC 6.1.1.13]
A7983_01495: membrane-bound O-acyltransferase [K03739]
A7983_01485: hypothetical protein [K14188; EC 6.1.1.13]
A7983_01500: DltD [K03740]
